EMBL GEMs Geodermatophilus pulveris DSM 46839: Galactose metabolism
Organism: Geodermatophilus pulveris DSM 46839
3 reactions and 1 gene.
The model file names no subsystems; reactions are grouped by the subsystem or pathway that their identifiers have in BiGG, VMH, KEGG or MetaCyc, so a group may be only a fragment of its pathway.

1. Galactose 1 phosphate uridylyltransferase, EC 2.7.7.64
   Alpha-D-Galactose 1-phosphate + H+ + UTP ⇌ Diphosphate + UDPgalactose  (cytosol)
   Genes: WP_089304075.1

2. Beta-glucuronidase (tryptophanyl)
   H2O + Tryptophanyl-beta-D-glucuronide → D-Glucuronate + H+ + L-Tryptophan  (cytosol)

3. Glucuronosyltransferase (tryptophanyl)
   L-Tryptophan + UDP-D-glucuronate ⇌ UDP + Tryptophanyl-beta-D-glucuronide  (cytosol)